# Valine, leucine and isoleucine degradation - Hydrogenophaga pseudoflava
KEGG pathway hpse00280
Organism: Hydrogenophaga pseudoflava (Prokaryotes > Bacteria > Betaproteobacteria > Hydrogenophaga)
The steps and any description are KEGG's general ones. This genome's genes are matched to them by orthology.
Class: Metabolism > Amino acid metabolism

Leucine degradation, leucine => acetoacetate + acetyl-CoA (module M00036, partly present)
Step 1: L-Leucine <=> 4-Methyl-2-oxopentanoate. L-Leucine + 2-Oxoglutarate <=> 4-Methyl-2-oxopentanoate + L-Glutamate (R01090, EC 2.6.1.42). Catalysed by branched-chain amino acid aminotransferase: ilvE (HPF_01645).
Step 2: 4-Methyl-2-oxopentanoate + Enzyme N6-(lipoyl)lysine => [Dihydrolipoyllysine-residue (2-methylpropanoyl)transferase] S-(3-methylbutanoyl)dihydrolipoyllysine. Reaction R07601 then R07602. No gene is listed for this step.
Step 3: [Dihydrolipoyllysine-residue (2-methylpropanoyl)transferase] S-(3-methylbutanoyl)dihydrolipoyllysine => 3-Methylbutanoyl-CoA + Enzyme N6-(dihydrolipoyl)lysine. Reaction R04097. No gene is listed for this step.
Step 4: Enzyme N6-(dihydrolipoyl)lysine => Enzyme N6-(lipoyl)lysine. Enzyme N6-(dihydrolipoyl)lysine + NAD+ <=> Enzyme N6-(lipoyl)lysine + NADH + H+ (R07618, EC 1.8.1.4). Catalysed by dihydrolipoyl dehydrogenase: lpdA (HPF_10515), lpd (HPF_10580).
Step 5: From the product of step 3: 3-Methylbutanoyl-CoA => 3-Methylcrotonyl-CoA. 3-Methylbutanoyl-CoA + FAD <=> 3-Methylcrotonyl-CoA + FADH2 (R04095, EC 1.3.8.4, 1.3.8.7). Catalysed by acyl-CoA dehydrogenase: mmgC2 (HPF_03630), mmgC6 (HPF_12660), acrC2 (HPF_12680), mmgC9 (HPF_12735), acdA3 (HPF_12740), HPF_12765, bbsG1 (HPF_12830), mmgC10 (HPF_12890), HPF_12940, HPF_12980, acrC4 (HPF_13565), bbsG2 (HPF_22460); isovaleryl-CoA dehydrogenase: mmgC14 (HPF_13295), mmgC16 (HPF_21145).
Step 6: 3-Methylcrotonyl-CoA => 3-Methylglutaconyl-CoA. ATP + 3-Methylcrotonyl-CoA + HCO3- <=> ADP + Orthophosphate + 3-Methylglutaconyl-CoA (R04138, EC 6.4.1.4). Catalysed by 3-methylcrotonyl-CoA carboxylase alpha subunit: accA3 (HPF_12895), accA4 (HPF_12915), accA8 (HPF_21035); 3-methylcrotonyl-CoA carboxylase beta subunit: HPF_12905, HPF_12920, HPF_13095, HPF_21055.
Step 7: 3-Methylglutaconyl-CoA <=> (S)-3-Hydroxy-3-methylglutaryl-CoA. (S)-3-Hydroxy-3-methylglutaryl-CoA <=> 3-Methylglutaconyl-CoA + H2O (R02085, EC 4.2.1.18). Catalysed by methylglutaconyl-CoA hydratase: echA9 (HPF_12900), paaF4 (HPF_21045).
Step 8: (S)-3-Hydroxy-3-methylglutaryl-CoA => Acetoacetate. (S)-3-Hydroxy-3-methylglutaryl-CoA <=> Acetyl-CoA + Acetoacetate (R01360, EC 4.1.3.4). Catalysed by hydroxymethylglutaryl-CoA lyase: yngG1 (HPF_12910), yngG2 (HPF_15960), yngG3 (HPF_21025), yngG4 (HPF_21775).

Propanoyl-CoA metabolism, propanoyl-CoA => succinyl-CoA (module M00741, partly present)
Step 1: Propanoyl-CoA => (S)-Methylmalonyl-CoA. ATP + Propanoyl-CoA + HCO3- <=> ADP + Orthophosphate + (S)-Methylmalonyl-CoA (R01859, EC 6.4.1.3). Catalysed by propionyl-CoA carboxylase alpha subunit: accA6 (HPF_14730); propionyl-CoA carboxylase beta subunit: accD1 (HPF_14735); acetyl-CoA/propionyl-CoA/long-chain acyl-CoA carboxylase, biotin carboxylase, biotin carboxyl carrier protein: accA5 (HPF_13085).
Step 2: (S)-Methylmalonyl-CoA <=> (R)-Methylmalonyl-CoA. Reaction R02765. No gene is listed for this step.
Step 3: (R)-Methylmalonyl-CoA <=> Succinyl-CoA (R00833, EC 5.4.99.2). Catalysed by methylmalonyl-CoA mutase: scpA3 (HPF_14745).

Further reactions
* (S)-2-Methylbutanoyl-CoA => 2-Methylbut-2-enoyl-CoA. (S)-2-Methylbutanoyl-CoA + Acceptor <=> 2-Methylbut-2-enoyl-CoA + Reduced acceptor (R03172, EC 1.3.8.1, 1.3.8.7). Catalysed by butyryl-CoA dehydrogenase: acdA8 (HPF_21120); acyl-CoA dehydrogenase: mmgC2, mmgC6, acrC2, mmgC9, acdA3, HPF_12765, bbsG1, mmgC10, HPF_12940, HPF_12980, acrC4, bbsG2.
* 2-Methylbut-2-enoyl-CoA => (2S,3S)-3-Hydroxy-2-methylbutanoyl-CoA. (2S,3S)-3-Hydroxy-2-methylbutanoyl-CoA <=> 2-Methylbut-2-enoyl-CoA + H2O (R04204, EC 4.2.1.17). Catalysed by enoyl-CoA hydratase: echA2 (HPF_04285), echA3 (HPF_08100); 3-hydroxyacyl-CoA dehydrogenase / enoyl-CoA hydratase / 3-hydroxybutyryl-CoA epimerase: fadJ1 (HPF_10750), fadJ2 (HPF_12720).
* (2S,3S)-3-Hydroxy-2-methylbutanoyl-CoA <=> 2-Methylacetoacetyl-CoA. (2S,3S)-3-Hydroxy-2-methylbutanoyl-CoA + NAD+ <=> 2-Methylacetoacetyl-CoA + NADH + H+ (R04203, EC 1.1.1.35). Catalysed by 3-hydroxyacyl-CoA dehydrogenase / enoyl-CoA hydratase / 3-hydroxybutyryl-CoA epimerase: fadJ1, fadJ2.
* 2-Methylacetoacetyl-CoA => Propanoyl-CoA + Acetyl-CoA. Propanoyl-CoA + Acetyl-CoA <=> CoA + 2-Methylacetoacetyl-CoA (R00927, EC 2.3.1.16). Catalysed by acetyl-CoA acyltransferase: fadA1 (HPF_03505), fadA2 (HPF_06065).
* Acetyl-CoA <=> Acetoacetyl-CoA. 2 Acetyl-CoA <=> CoA + Acetoacetyl-CoA (R00238, EC 2.3.1.16, 2.3.1.9). Catalysed by acetyl-CoA C-acetyltransferase: fadA2, thlA1 (HPF_07965), bktB (HPF_08475), fadA3 (HPF_10755), fadA4 (HPF_12715), phbA2 (HPF_14785), thlA2 (HPF_21130); acetyl-CoA acyltransferase: fadA1, fadA2.
* 2-Methylpropanoyl-CoA => 2-Methylprop-2-enoyl-CoA. 2-Methylpropanoyl-CoA + Acceptor <=> 2-Methylprop-2-enoyl-CoA + Reduced acceptor (R02661, EC 1.3.8.1, 1.3.8.7). Catalysed by butyryl-CoA dehydrogenase: acdA8; acyl-CoA dehydrogenase: mmgC2, mmgC6, acrC2, mmgC9, acdA3, HPF_12765, bbsG1, mmgC10, HPF_12940, HPF_12980, acrC4, bbsG2.
* 2-Methylprop-2-enoyl-CoA => (S)-3-Hydroxyisobutyryl-CoA. 2-Methylprop-2-enoyl-CoA + H2O <=> (S)-3-Hydroxyisobutyryl-CoA (R04224, EC 4.2.1.17). Catalysed by enoyl-CoA hydratase: echA2, echA3; 3-hydroxyacyl-CoA dehydrogenase / enoyl-CoA hydratase / 3-hydroxybutyryl-CoA epimerase: fadJ1, fadJ2.
* (S)-Methylmalonate semialdehyde => Methylmalonate. (S)-Methylmalonate semialdehyde + NAD+ + H2O <=> Methylmalonate + NADH + H+ (R03869, EC 1.2.1.3). Catalysed by aldehyde dehydrogenase (NAD+): alkH (HPF_13170).
* Methylmalonate => (R)-Methylmalonyl-CoA. Methylmalonate + CoA + ATP <=> (R)-Methylmalonyl-CoA + AMP + Diphosphate (R03383, EC 6.2.1.-). Catalysed by malonyl-CoA/methylmalonyl-CoA synthetase: lcfB4 (HPF_14970).
* 3-Methylcrotonyl-CoA <=> 3-Hydroxyisovaleryl-CoA. 3-Hydroxyisovaleryl-CoA <=> 3-Methylcrotonyl-CoA + H2O (R04137, EC 4.2.1.17). Catalysed by enoyl-CoA hydratase: echA2, echA3; 3-hydroxyacyl-CoA dehydrogenase / enoyl-CoA hydratase / 3-hydroxybutyryl-CoA epimerase: fadJ1, fadJ2.
* Acetoacetate <=> Acetoacetyl-CoA. Succinyl-CoA + Acetoacetate <=> Succinate + Acetoacetyl-CoA (R00410, EC 2.8.3.5). Catalysed by 3-oxoacid CoA-transferase subunit A: scoA (HPF_16475); 3-oxoacid CoA-transferase subunit B: scoB (HPF_16470).
* Acetoacetate => Acetoacetyl-CoA. ATP + Acetoacetate + CoA <=> AMP + Diphosphate + Acetoacetyl-CoA (R01357, EC 6.2.1.16). Catalysed by acetoacetyl-CoA synthetase: acsA1 (HPF_00835).
* L-Valine <=> 3-Methyl-2-oxobutanoic acid. L-Valine + 2-Oxoglutarate <=> 3-Methyl-2-oxobutanoic acid + L-Glutamate (R01214, EC 2.6.1.42). Catalysed by branched-chain amino acid aminotransferase: ilvE.
* 2-Methyl-3-oxopropanoate => Propanoyl-CoA. 2-Methyl-3-oxopropanoate + CoA + NAD+ <=> Propanoyl-CoA + CO2 + NADH + H+ (R00922, EC 1.2.1.27). Catalysed by malonate-semialdehyde dehydrogenase (acetylating) / methylmalonate-semialdehyde dehydrogenase: mmsA (HPF_09110).
* L-Isoleucine <=> (S)-3-Methyl-2-oxopentanoic acid. L-Isoleucine + 2-Oxoglutarate <=> (S)-3-Methyl-2-oxopentanoic acid + L-Glutamate (R02199, EC 2.6.1.42). Catalysed by branched-chain amino acid aminotransferase: ilvE.
* L-3-Aminoisobutanoate <=> (S)-Methylmalonate semialdehyde. L-Alanine + (S)-Methylmalonate semialdehyde <=> Pyruvate + L-3-Aminoisobutanoate (R04187, EC 2.6.1.18). Catalysed by beta-alanine--pyruvate transaminase: HPF_02695.
* L-3-Aminoisobutanoate <=> (S)-Methylmalonate semialdehyde. L-3-Aminoisobutanoate + 2-Oxoglutarate <=> (S)-Methylmalonate semialdehyde + L-Glutamate (R04188, EC 2.6.1.22). Catalysed by 4-aminobutyrate aminotransferase / (S)-3-amino-2-methylpropionate transaminase / 5-aminovalerate transaminase: davT (HPF_16390).
